Organism: Halobacillus mangrovi. Proteins placed by automatic annotation (unreviewed entries).

Sub-pathway: D-glyceraldehyde 3-phosphate and beta-D-fructose 6-phosphate from D-ribose 5-phosphate and D-xylulose 5-phosphate (non-oxidative stage)
Step 2 of 3: transaldolase (EC 2.2.1.2). Genes: tal (HM131_04025, A0A1W5ZRY0)
  D-sedoheptulose 7-phosphate + D-glyceraldehyde 3-phosphate = D-erythrose 4-phosphate + beta-D-fructose 6-phosphate [RHEA:17053]

Sub-pathway: D-ribulose 5-phosphate from D-glucose 6-phosphate (oxidative stage)
Step 1 of 3: glucose-6-phosphate dehydrogenase (NADP(+)) (EC 1.1.1.49); glucose-6-phosphate dehydrogenase [NAD(P)(+)] (EC 1.1.1.363). Genes: zwf (HM131_04890, A0A1W6A0G4)
  D-glucose 6-phosphate + NADP(+) = 6-phospho-D-glucono-1,5-lactone + NADPH + H(+) [RHEA:15841]
Step 3 of 3: phosphogluconate dehydrogenase (NADP(+)-dependent, decarboxylating) (EC 1.1.1.44). Genes: HM131_04885 (A0A1W5ZSB4), HM131_14305 (A0A1W5ZXA5)
  6-phospho-D-gluconate + NADP(+) = D-ribulose 5-phosphate + CO2 + NADPH [RHEA:10116]

Pathway: pentose phosphate pathway (carbohydrate degradation) in Halobacillus mangrovi.
